Tyrosine, Tryptophan, and Phenylalanine Metabolism in Thauera chlorobenzoica 3CB1
Subsystem of EMBL GEMs Thauera chlorobenzoica 3CB1, a genome-scale metabolic model of Thauera chlorobenzoica 3CB1. It holds 22 reactions and 28 genes.
The model file names no subsystems; reactions are grouped by the subsystem or pathway that their identifiers have in BiGG, VMH, KEGG or MetaCyc, so a group may be only a fragment of its pathway.

1. 3-deoxy-D-arabino-heptulosonate 7-phosphate synthetase, EC 2.5.1.54
   D-Erythrose 4-phosphate + H2O + Phosphoenolpyruvate -> 2-Dehydro-3-deoxy-D-arabino-heptonate 7-phosphate + Phosphate  (cytosol)
   Genes: WP_075148827.1 or WP_075149348.1

2. 3-dehydroquinate synthase, EC 4.2.3.4
   2-Dehydro-3-deoxy-D-arabino-heptonate 7-phosphate -> 3-Dehydroquinate + Phosphate  (cytosol)
   Genes: WP_075147215.1 or WP_075147508.1

3. 3-dehydroquinate dehydratase, irreversible, EC 4.2.1.10
   3-Dehydroquinate -> 3-Dehydroshikimate + H2O  (cytosol)
   Genes: WP_075147220.1

4. Shikimate dehydrogenase, EC 1.1.1.282
   3-Dehydroshikimate + H+ + NADPH <-> NADP+ + Shikimate  (cytosol)
   Genes: WP_075147008.1

5. Shikimate kinase, EC 2.7.1.71
   ATP + Shikimate -> ADP + H+ + Shikimate 5-phosphate  (cytosol)
   Genes: WP_075147214.1 or WP_075147508.1

6. 3-phosphoshikimate 1-carboxyvinyltransferase, EC 2.5.1.19
   Phosphoenolpyruvate + Shikimate 5-phosphate <-> 5-O-(1-Carboxyvinyl)-3-phosphoshikimate + Phosphate  (cytosol)
   Genes: WP_075148321.1 or WP_075148322.1

7. Chorismate synthase, EC 4.2.3.5
   5-O-(1-Carboxyvinyl)-3-phosphoshikimate -> Chorismate + Phosphate  (cytosol)
   Genes: WP_075149415.1

8. Anthranilate synthase, EC 4.1.3.27
   Chorismate + L-Glutamine -> Anthranilate + L-Glutamate + H+ + Pyruvate  (cytosol)
   Genes: WP_075147129.1 and WP_075149552.1

9. Anthranilate phosphoribosyltransferase, EC 2.4.2.18
   Anthranilate + 5-Phospho-alpha-D-ribose 1-diphosphate -> Diphosphate + N-(5-Phospho-D-ribosyl)anthranilate  (cytosol)
   Genes: WP_075147130.1 or WP_075148101.1

10. Phosphoribosylanthranilate isomerase (irreversible), EC 5.3.1.24
   N-(5-Phospho-D-ribosyl)anthranilate -> 1-(2-Carboxyphenylamino)-1-deoxy-D-ribulose 5-phosphate  (cytosol)
   Genes: WP_075149404.1

11. Indole-3-glycerol-phosphate synthase, EC 4.1.1.48
   1-(2-Carboxyphenylamino)-1-deoxy-D-ribulose 5-phosphate + H+ -> C'-(3-Indolyl)-glycerol 3-phosphate + CO2 + H2O  (cytosol)
   Genes: WP_075147131.1

12. Tryptophan synthase (indoleglycerol phosphate), EC 4.2.1.20
   C'-(3-Indolyl)-glycerol 3-phosphate + L-Serine -> Glyceraldehyde 3-phosphate + H2O + L-Tryptophan  (cytosol)
   Genes: (WP_075147027.1 and WP_075149402.1) or (WP_075149402.1 and WP_075149403.1)

13. Tryptophanase (L-tryptophan), EC 4.1.99.1
   H2O + L-Tryptophan <-> Indole + Ammonium + Pyruvate  (cytosol)
   Genes: WP_075148694.1

14. Tryptophan synthase (indole), EC 4.2.1.20
   Indole + L-Serine -> H2O + L-Tryptophan  (cytosol)
   Genes: WP_075149403.1

15. Tryptophan synthase (indoleglycerol phosphate), EC 4.2.1.20
   C'-(3-Indolyl)-glycerol 3-phosphate -> Glyceraldehyde 3-phosphate + Indole  (cytosol)
   Genes: WP_075149402.1

16. Phenylalanine transaminase, EC 2.6.1.9
   2-Oxoglutarate + L-Phenylalanine <-> L-Glutamate + Phenylpyruvate  (cytosol)
   Genes: WP_075148115.1 or WP_075148320.1 or WP_075148614.1 or WP_075149337.1

17. Tyrosine transaminase, EC 2.6.1.1, 2.6.1.5, 2.6.1.57
   2-Oxoglutarate + L-Tyrosine <-> 3-(4-Hydroxyphenyl)pyruvate + L-Glutamate  (cytosol)
   Genes: WP_075148115.1 or WP_075148320.1 or WP_075148614.1

18. Indolepyruvate ferredoxin oxidoreductase (phenylpyvurate)
   CoA + Phenylpyruvate + Ferredoxin (oxidized form 4:2) <-> CO2 + H+ + Phenylacetyl-CoA + Ferredoxin (reduced form 4:2)  (cytosol)
   Genes: WP_075147249.1 and WP_075147250.1

19. Chorismate mutase, EC 5.4.99.5
   Chorismate -> Prephenate  (cytosol)
   Genes: WP_075148319.1

20. Prephenate dehydrogenase, EC 1.3.1.12
   NAD+ + Prephenate -> 3-(4-Hydroxyphenyl)pyruvate + CO2 + NADH  (cytosol)
   Genes: WP_075148321.1

21. Prephenate dehydratase, EC 4.2.1.91
   H+ + Prephenate -> CO2 + H2O + Phenylpyruvate  (cytosol)
   Genes: WP_075148319.1

22. Indole 3 pyruvate decarboxylase, EC 4.1.1.74
   H+ + Indolepyruvate <-> CO2 + Indole 3 acetaldehyde  (cytosol)
   Genes: WP_075146653.1